Organism: Mycoplana azooxidifex. Proteins placed by automatic annotation (unreviewed entries).

Sub-pathway: protein N(6)-(lipoyl)lysine from octanoyl-[acyl-carrier-protein]
Step 1 of 2: lipoyl(octanoyl) transferase (EC 2.3.1.181). Genes: lipB (GGQ64_000166, A0A7W6GH46)
  octanoyl-[ACP] + L-lysyl-[protein] = N(6)-octanoyl-L-lysyl-[protein] + holo-[ACP] + H(+) [RHEA:17665]
Step 2 of 2: lipoyl synthase (EC 2.8.1.8). Genes: lipA (GGQ64_000103, A0A7W6GHA8)
  [[Fe-S] cluster scaffold protein carrying a second [4Fe-4S](2+) cluster] + N(6)-octanoyl-L-lysyl-[protein] + 2 oxidized [2Fe-2S]-[ferredoxin] + 2 S-adenosyl-L-methionine + 4 H(+) = [[Fe-S] cluster scaffold protein] + N(6)-[(R)-dihydrolipoyl]-L-lysyl-[protein] + 4 Fe(3+) + 2 hydrogen sulfide + 2 5'-deoxyadenosine + 2 L-methionine + 2 reduced [2Fe-2S]-[ferredoxin] [RHEA:16585]

Pathway: protein lipoylation via endogenous pathway (protein modification) in Mycoplana azooxidifex.
